Acetate Metabolism (PW361159)

Organism: Neisseria subflava NJ9703
Category: Metabolic
Propagated by homology from PW002090

Reactions among these elements
1. Acetylphosphate + Adenosine diphosphate => Adenosine triphosphate + Acetic acid; enzyme: acetate kinase

Compounds and other labels in the diagram
Acetic acid; Acetoacetic acid; Acetoacetyl-CoA; Acetyl-CoA; Acetylphosphate; Adenosine diphosphate; Adenosine monophosphate; Adenosine triphosphate; Coenzyme A; Magnesium; Phosphate; Pyrophosphate

Description
The acetate biosynthesis starts with acetyl-CoA reacting with phosphate through a phosphate acetyltransferase resulting in the release of a coenzyme A and an acetyl phosphate. The latter compound in turn reacts with ADP through an acetate kinase resulting in the release of an ATP and an acetate. The acetate reacts with ATP and coenzyme A through an acetyl-CoA synthase resulting in the release of a diphosphate, an AMP and an acetyl-CoA. Acetyl-CoA can be biosynthesized by acetoacetate reacting with an acetyl-CoA through an acetoacetyl-CoA transferase resulting in the release of an acetate and an acetoacetyl-CoA. The acetoacetyl-CoA reacts with an acetyl-CoA acetyltransferase resulting in the release of an coenzyme A and 2 acetyl-CoA